superpathway of methylglyoxal degradation in Penicillium solitum
Subsystem of Psolitum (Penicillium-GEMs), a genome-scale metabolic model of Penicillium solitum. It holds 3 reactions and 4 genes.
The model file names no subsystems; reactions are grouped by the subsystem or pathway that their identifiers have in BiGG, VMH, KEGG or MetaCyc, so a group may be only a fragment of its pathway.

- H+ + methylglyoxal + NADPH => NADP+ + (S)-lactaldehyde in the CCO-CYTOSOL. no name METHYLGLYREDUCT-ENZRXN, encoded by PENSP10T00000005360 or PENSP10T00000006786.
- glutathione + methylglyoxal => (R)-S-lactoylglutathione in the CCO-CYTOSOL. no name ENZRXN-13738, encoded by PENSP10T00000006125.
- (R)-S-lactoylglutathione + H2O => H+ + glutathione + (R)-lactate in the CCO-CYTOSOL. no name ENZRXN0-7926, encoded by PENSP10T00000008567.

Genes: PENSP10T00000006125, PENSP10T00000008567, PENSP10T00000005360, PENSP10T00000006786